Cobalamin transport and metabolism - Astyanax mexicanus (Mexican tetra)
KEGG pathway amex04980
Organism: Astyanax mexicanus (Mexican tetra) (Eukaryotes > Animals > Fishes > Characiformes)
Genes are placed on KEGG's reference pathway by orthology. The organism may not use every step.
Class: Organismal Systems > Digestive system

## Interactions and regulation (reference wiring, genes placed by orthology)
  Key: -> activation, -| inhibition, => induced expression, =| repressed expression, --- binding, -+- dissociation, ..> indirect effect, -/- lost interaction, ... state change.
  znf76/znf143b/znf143a --- hcfc1b
  znf76/znf143b/znf143a is linked to thap11 (relation type not given)
  hcfc1b => mmachc
  mmab -> Cob(II)alamin (binding/association)
  Cobamide coenzyme -> mmut
  Cobamide coenzyme --- mmaa
  mmaa --- mmut
  tcn2 --- Cyanocobalamin/Methylcobalamin/Cobamide coenzyme
  tcn2 -+- Cyanocobalamin/Methylcobalamin/Cobamide coenzyme
  Hydroxocobalamin/Cyanocobalamin/Methylcobalamin -> mmachc (binding/association)
  Cob(II)alamin --- mmadhca/mmadhcb
  Cob(II)alamin -> mmadhca/mmadhcb (binding/association)
  mmadhca/mmadhcb ... Cob(II)alamin
  [Methionine synthase]-cob(II)alamin -> mtrr (binding/association)

## Genes
  mtr (103024936): methionine synthase [K00548; EC 2.1.1.13]
  mtrr (103046907): methionine synthase reductase [K00597; EC 1.16.1.8]
  mmab (103042202): cob(I)alamin adenosyltransferase [K00798; EC 2.5.1.17]
  mmut (103027932): methylmalonyl-CoA mutase, mitochondrial [K01847; EC 5.4.99.2]
  abcd4 (103035671): ATP-binding cassette, subfamily D (ALD), member 4 [K05678; EC 7.6.2.8]
  mmaa (111195962): GTPase [K07588; EC 3.6.5.-]
  prdx1 (103023705): peroxiredoxin-1 [K13279; EC 1.11.1.24]
  prdx2 (103031813): peroxiredoxin-2 [K13279; EC 1.11.1.24]
  lmbrd1 (103044534): LMBR1 domain-containing protein 1 [K14617]
  mmachc (103032715): cyanocobalamin reductase (cyanide-eliminating) / alkylcobalamin dealkylase [K14618; EC 1.16.1.6, 2.5.1.151]
  tcn2 (103026597): transcobalamin-2 [K14619]
  hcfc1b (103044501): host cell factor 1b [K14966]
  znf76 (103022393): zinc finger protein 143/76 [K20828]
  znf143b (103022974): zinc finger protein 143/76 [K20828]
  znf143a (103044977): zinc finger protein 143/76 [K20828]
  thap11 (103024727): THAP domain-containing protein 11 [K23211]
  mmadhca (103022258): cobalamin trafficking protein CblD [K26006]
  mmadhcb (103036767): cobalamin trafficking protein CblD [K26006]
